Glutathione metabolism in Lynx canadensis

Class: Sulfur metabolism. Proteins placed by automatic annotation (unreviewed entries).

Member: gamma-glutamyltransferase (EC 2.3.2.2); glutathione gamma-glutamate hydrolase (EC 3.4.19.13). Genes: GGT7 (A0A667H4I3)
  an N-terminal (5-L-glutamyl)-[peptide] + an alpha-amino acid = 5-L-glutamyl amino acid + an N-terminal L-alpha-aminoacyl-[peptide] [RHEA:23904]
  an S-substituted glutathione + H2O = an S-substituted L-cysteinylglycine + L-glutamate [RHEA:59468]
  glutathione + H2O = L-cysteinylglycine + L-glutamate [RHEA:28807]
Member: glutathione gamma-glutamate hydrolase (EC 3.4.19.13); gamma-glutamyltransferase (EC 2.3.2.2). Genes: GGT7 (A0A667GG55)
  glutathione + H2O = L-cysteinylglycine + L-glutamate [RHEA:28807]
  an N-terminal (5-L-glutamyl)-[peptide] + an alpha-amino acid = 5-L-glutamyl amino acid + an N-terminal L-alpha-aminoacyl-[peptide] [RHEA:23904]
  an S-substituted glutathione + H2O = an S-substituted L-cysteinylglycine + L-glutamate [RHEA:59468]
Member: glutathione gamma-glutamate hydrolase (EC 3.4.19.13); gamma-glutamyltransferase (EC 2.3.2.2); leukotriene-C4 hydrolase (EC 3.4.19.14). Genes: GGT5 (A0A667HTT4)
  glutathione + H2O = L-cysteinylglycine + L-glutamate [RHEA:28807]
  an S-substituted glutathione + H2O = an S-substituted L-cysteinylglycine + L-glutamate [RHEA:59468]
  an N-terminal (5-L-glutamyl)-[peptide] + an alpha-amino acid = 5-L-glutamyl amino acid + an N-terminal L-alpha-aminoacyl-[peptide] [RHEA:23904]
  leukotriene C4 + H2O = leukotriene D4 + L-glutamate [RHEA:31563]
  S-[(2E,6E,10E)-geranylgeranyl]-L-glutathione + H2O = S-[(2E,6E,10E)-geranylgeranyl]-L-cysteinylglycine + L-glutamate [RHEA:65120]
